Glycine, serine, alanine, and threonine metabolism in Legionella massiliensis LegA
Subsystem of EMBL GEMs Legionella massiliensis LegA, a genome-scale metabolic model of Legionella massiliensis LegA. It holds 3 reactions and 3 genes.
The model file names no subsystems; reactions are grouped by the subsystem or pathway that their identifiers have in BiGG, VMH, KEGG or MetaCyc, so a group may be only a fragment of its pathway.

1. Glycine C acetyltransferase  irreversible, EC 2.3.1.37
   L-2-Amino-3-oxobutanoate + Coenzyme A → Acetyl-CoA + Glycine  (cytosol)
   Genes: WP_043873981.1

2. L-allo-Threonine Aldolase, EC 4.1.2.5
   L-Allo-threonine → Acetaldehyde + Glycine  (cytosol)
   Genes: WP_043872476.1 or WP_043873964.1

3. Threonine aldolase, EC 4.1.2.5
   L-Threonine → Acetaldehyde + Glycine  (cytosol)
   Genes: WP_043872476.1 or WP_043873964.1

Genes: WP_043873981.1, WP_043872476.1, WP_043873964.1